MapMan bin: Cell wall organisation > lignin > monolignol glycosylation and deglycosylation
Species: Lupinus albus
Database: MapMan bin assignment (PLAZA 5.0)
Identifier: 21.6.3
Parent bin: Cell wall organisation > lignin
Child terms with annotated genes: Cell wall organisation > lignin > monolignol glycosylation and deglycosylation > coniferin beta-glucosidase (2)

Cell wall organisation > lignin > monolignol glycosylation and deglycosylation > coniferin beta-glucosidase (2):
Lalb_Chr20g0109771 Lalb_Chr12g0196151
